One subsystem of EMBL GEMs Jeotgalibaca dankookensis EX 07, a genome-scale metabolic model of Jeotgalibaca dankookensis EX 07: 6 reactions and 2 genes.
The model file names no subsystems; reactions are grouped by the subsystem or pathway that their identifiers have in BiGG, VMH, KEGG or MetaCyc, so a group may be only a fragment of its pathway.

1. Deoxycytidine kinase, EC 2.7.1.145, 2.7.1.213, 2.7.1.74
   ATP + Deoxycytidine => ADP + DCMP + H+  (cytosol)
   Genes: WP_062468868.1

2. NAD kinase  GTP, EC 2.7.1.23
   GTP + Nicotinamide adenine dinucleotide => GDP + H+ + Nicotinamide adenine dinucleotide phosphate  (cytosol)
   Genes: WP_062471359.1

3. NAD kinase  dATP, EC 2.7.1.23
   DATP + Nicotinamide adenine dinucleotide => DADP + H+ + Nicotinamide adenine dinucleotide phosphate  (cytosol)
   Genes: WP_062471359.1

4. NAD kinase  dGTP, EC 2.7.1.23
   DGTP + Nicotinamide adenine dinucleotide => DGDP + H+ + Nicotinamide adenine dinucleotide phosphate  (cytosol)
   Genes: WP_062471359.1

5. NAD kinase  dCTP, EC 2.7.1.23
   DCTP + Nicotinamide adenine dinucleotide => DCDP + H+ + Nicotinamide adenine dinucleotide phosphate  (cytosol)
   Genes: WP_062471359.1

6. NAD kinase  dTTP, EC 2.7.1.23
   DTTP + Nicotinamide adenine dinucleotide => DTDP + H+ + Nicotinamide adenine dinucleotide phosphate  (cytosol)
   Genes: WP_062471359.1

Subsystem: Nucleotides and nucleic acids